Organism: Tarenaya hassleriana
Source: MapMan bin assignment (PLAZA 5.0)

Genes assigned to this bin (1):
- THA.LOC104825832

MapMan bin: Protein modification > cysteine disulfide formation > mitochondrion > sulfhydryl oxidase (ERV1)
Identifier: 18.12.3.1
Parent bin: Protein modification > cysteine disulfide formation > mitochondrion
